Phosphatidylethanolamine biosynthesis in Mucilaginibacter ginkgonis

Class: Phospholipid metabolism. Proteins placed by automatic annotation (unreviewed entries).

Sub-pathway: phosphatidylethanolamine from CDP-diacylglycerol
Step 2 of 2: phosphatidylserine decarboxylase (EC 4.1.1.65). Genes: psd (GO620_015325, A0A6I4HYE3)
  a 1,2-diacyl-sn-glycero-3-phospho-L-serine + H(+) = a 1,2-diacyl-sn-glycero-3-phosphoethanolamine + CO2 [RHEA:20828]
